MapMan bin: Cellular respiration > oxidative phosphorylation > NADH dehydrogenase complex > non-core modules > carbonic anhydrase component (gamma-CA)
Species: Musa acuminata
Database: MapMan bin assignment (PLAZA 5.0)
Identifier: 2.4.1.4.10
Parent bin: Cellular respiration > oxidative phosphorylation > NADH dehydrogenase complex > non-core modules

Genes assigned to this bin (4):
Ma02_g01780, Ma05_g07610, Ma02_g03900, Ma03_g09080
